Organism: Raphanus sativus
Source: PlantRegMap (part 1 of 2)
Method: promoter motif matches that lie in conserved elements or pass the FunTFBS conservation filter

Targets with a functional binding site (FunTFBS) (478):
Rsa1.0_00001.1_g00014.1, Rsa1.0_00006.1_g00036.1, Rsa1.0_00008.1_g00023.1, Rsa1.0_00008.1_g00024.1, Rsa1.0_00008.1_g00042.1, Rsa1.0_00008.1_g00043.1, Rsa1.0_00008.1_g00070.1, Rsa1.0_00009.1_g00021.1, Rsa1.0_00010.1_g00008.1, Rsa1.0_00012.1_g00035.1, Rsa1.0_00015.1_g00058.1, Rsa1.0_00016.1_g00063.1, Rsa1.0_00017.1_g00068.1, Rsa1.0_00017.1_g00136.1, Rsa1.0_00019.1_g00066.1, Rsa1.0_00019.1_g00067.1, Rsa1.0_00020.1_g00011.1, Rsa1.0_00021.1_g00023.1, Rsa1.0_00024.1_g00010.1, Rsa1.0_00024.1_g00021.1, Rsa1.0_00024.1_g00022.1, Rsa1.0_00024.1_g00023.1, Rsa1.0_00026.1_g00011.1, Rsa1.0_00026.1_g00024.1, Rsa1.0_00027.1_g00058.1,
Rsa1.0_00030.1_g00020.1, Rsa1.0_00033.1_g00056.1, Rsa1.0_00035.1_g00027.1, Rsa1.0_00036.1_g00001.1, Rsa1.0_00050.1_g00011.1, Rsa1.0_00052.1_g00025.1, Rsa1.0_00054.1_g00018.1, Rsa1.0_00055.1_g00012.1, Rsa1.0_00055.1_g00065.1, Rsa1.0_00055.1_g00074.1, Rsa1.0_00056.1_g00014.1, Rsa1.0_00056.1_g00069.1, Rsa1.0_00058.1_g00025.1, Rsa1.0_00063.1_g00024.1, Rsa1.0_00064.1_g00035.1, Rsa1.0_00065.1_g00033.1, Rsa1.0_00065.1_g00034.1, Rsa1.0_00066.1_g00035.1, Rsa1.0_00067.1_g00029.1, Rsa1.0_00067.1_g00052.1, Rsa1.0_00069.1_g00040.1, Rsa1.0_00069.1_g00041.1, Rsa1.0_00071.1_g00012.1, Rsa1.0_00071.1_g00015.1, Rsa1.0_00071.1_g00025.1,
Rsa1.0_00075.1_g00022.1, Rsa1.0_00079.1_g00018.1, Rsa1.0_00082.1_g00015.1, Rsa1.0_00084.1_g00006.1, Rsa1.0_00096.1_g00014.1, Rsa1.0_00098.1_g00023.1, Rsa1.0_00104.1_g00043.1, Rsa1.0_00104.1_g00044.1, Rsa1.0_00108.1_g00052.1, Rsa1.0_00112.1_g00006.1, Rsa1.0_00114.1_g00024.1, Rsa1.0_00117.1_g00013.1, Rsa1.0_00119.1_g00055.1, Rsa1.0_00121.1_g00021.1, Rsa1.0_00127.1_g00020.1, Rsa1.0_00128.1_g00017.1, Rsa1.0_00131.1_g00025.1, Rsa1.0_00131.1_g00056.1, Rsa1.0_00131.1_g00057.1, Rsa1.0_00135.1_g00029.1, Rsa1.0_00139.1_g00012.1, Rsa1.0_00152.1_g00043.1, Rsa1.0_00154.1_g00032.1, Rsa1.0_00157.1_g00016.1, Rsa1.0_00157.1_g00017.1,
Rsa1.0_00160.1_g00026.1, Rsa1.0_00165.1_g00011.1, Rsa1.0_00167.1_g00016.1, Rsa1.0_00174.1_g00010.1, Rsa1.0_00178.1_g00009.1, Rsa1.0_00178.1_g00011.1, Rsa1.0_00178.1_g00012.1, Rsa1.0_00179.1_g00011.1, Rsa1.0_00179.1_g00012.1, Rsa1.0_00187.1_g00013.1, Rsa1.0_00188.1_g00007.1, Rsa1.0_00190.1_g00022.1, Rsa1.0_00190.1_g00023.1, Rsa1.0_00190.1_g00044.1, Rsa1.0_00190.1_g00045.1, Rsa1.0_00191.1_g00009.1, Rsa1.0_00191.1_g00010.1, Rsa1.0_00196.1_g00008.1, Rsa1.0_00196.1_g00009.1, Rsa1.0_00198.1_g00001.1, Rsa1.0_00198.1_g00021.1, Rsa1.0_00198.1_g00038.1, Rsa1.0_00198.1_g00039.1, Rsa1.0_00204.1_g00018.1, Rsa1.0_00208.1_g00008.1,
Rsa1.0_00211.1_g00028.1, Rsa1.0_00213.1_g00003.1, Rsa1.0_00228.1_g00004.1, Rsa1.0_00246.1_g00004.1, Rsa1.0_00250.1_g00025.1, Rsa1.0_00253.1_g00026.1, Rsa1.0_00260.1_g00010.1, Rsa1.0_00265.1_g00021.1, Rsa1.0_00265.1_g00024.1, Rsa1.0_00269.1_g00009.1, Rsa1.0_00271.1_g00021.1, Rsa1.0_00273.1_g00036.1, Rsa1.0_00278.1_g00029.1, Rsa1.0_00278.1_g00030.1, Rsa1.0_00283.1_g00005.1, Rsa1.0_00285.1_g00019.1, Rsa1.0_00294.1_g00019.1, Rsa1.0_00294.1_g00023.1, Rsa1.0_00294.1_g00024.1, Rsa1.0_00304.1_g00014.1, Rsa1.0_00308.1_g00010.1, Rsa1.0_00313.1_g00012.1, Rsa1.0_00333.1_g00018.1, Rsa1.0_00339.1_g00003.1, Rsa1.0_00339.1_g00004.1,
Rsa1.0_00339.1_g00006.1, Rsa1.0_00339.1_g00007.1, Rsa1.0_00347.1_g00018.1, Rsa1.0_00351.1_g00025.1, Rsa1.0_00354.1_g00006.1, Rsa1.0_00354.1_g00012.1, Rsa1.0_00354.1_g00017.1, Rsa1.0_00359.1_g00003.1, Rsa1.0_00363.1_g00002.1, Rsa1.0_00375.1_g00007.1, Rsa1.0_00382.1_g00016.1, Rsa1.0_00383.1_g00034.1, Rsa1.0_00390.1_g00003.1, Rsa1.0_00394.1_g00026.1, Rsa1.0_00396.1_g00007.1, Rsa1.0_00403.1_g00003.1, Rsa1.0_00405.1_g00005.1, Rsa1.0_00416.1_g00021.1, Rsa1.0_00416.1_g00022.1, Rsa1.0_00423.1_g00005.1, Rsa1.0_00424.1_g00012.1, Rsa1.0_00434.1_g00001.1, Rsa1.0_00434.1_g00002.1, Rsa1.0_00435.1_g00001.1, Rsa1.0_00453.1_g00013.1,
Rsa1.0_00459.1_g00010.1, Rsa1.0_00466.1_g00006.1, Rsa1.0_00468.1_g00002.1, Rsa1.0_00472.1_g00015.1, Rsa1.0_00472.1_g00016.1, Rsa1.0_00474.1_g00005.1, Rsa1.0_00476.1_g00011.1, Rsa1.0_00479.1_g00008.1, Rsa1.0_00484.1_g00009.1, Rsa1.0_00485.1_g00012.1, Rsa1.0_00497.1_g00012.1, Rsa1.0_00501.1_g00005.1, Rsa1.0_00503.1_g00018.1, Rsa1.0_00507.1_g00002.1, Rsa1.0_00512.1_g00022.1, Rsa1.0_00514.1_g00001.1, Rsa1.0_00514.1_g00015.1, Rsa1.0_00528.1_g00019.1, Rsa1.0_00533.1_g00017.1, Rsa1.0_00537.1_g00015.1, Rsa1.0_00541.1_g00013.1, Rsa1.0_00543.1_g00013.1, Rsa1.0_00543.1_g00014.1, Rsa1.0_00552.1_g00022.1, Rsa1.0_00552.1_g00023.1,
Rsa1.0_00553.1_g00009.1, Rsa1.0_00558.1_g00011.1, Rsa1.0_00558.1_g00012.1, Rsa1.0_00559.1_g00001.1, Rsa1.0_00569.1_g00005.1, Rsa1.0_00572.1_g00011.1, Rsa1.0_00575.1_g00006.1, Rsa1.0_00577.1_g00013.1, Rsa1.0_00589.1_g00018.1, Rsa1.0_00604.1_g00010.1, Rsa1.0_00620.1_g00014.1, Rsa1.0_00627.1_g00004.1, Rsa1.0_00627.1_g00005.1, Rsa1.0_00628.1_g00025.1, Rsa1.0_00629.1_g00011.1, Rsa1.0_00642.1_g00017.1, Rsa1.0_00642.1_g00018.1, Rsa1.0_00651.1_g00008.1, Rsa1.0_00665.1_g00012.1, Rsa1.0_00668.1_g00009.1, Rsa1.0_00668.1_g00010.1, Rsa1.0_00670.1_g00007.1, Rsa1.0_00671.1_g00014.1, Rsa1.0_00676.1_g00006.1, Rsa1.0_00681.1_g00009.1,
Rsa1.0_00682.1_g00005.1, Rsa1.0_00682.1_g00006.1, Rsa1.0_00689.1_g00009.1, Rsa1.0_00690.1_g00002.1, Rsa1.0_00698.1_g00012.1, Rsa1.0_00705.1_g00003.1, Rsa1.0_00707.1_g00015.1, Rsa1.0_00711.1_g00013.1, Rsa1.0_00712.1_g00013.1, Rsa1.0_00722.1_g00017.1, Rsa1.0_00722.1_g00018.1, Rsa1.0_00734.1_g00010.1, Rsa1.0_00736.1_g00002.1, Rsa1.0_00737.1_g00011.1, Rsa1.0_00741.1_g00005.1, Rsa1.0_00753.1_g00005.1, Rsa1.0_00753.1_g00006.1, Rsa1.0_00766.1_g00007.1, Rsa1.0_00773.1_g00003.1, Rsa1.0_00773.1_g00004.1, Rsa1.0_00775.1_g00016.1, Rsa1.0_00778.1_g00013.1, Rsa1.0_00784.1_g00010.1, Rsa1.0_00800.1_g00003.1, Rsa1.0_00802.1_g00010.1,
Rsa1.0_00806.1_g00006.1, Rsa1.0_00817.1_g00014.1, Rsa1.0_00817.1_g00015.1, Rsa1.0_00822.1_g00010.1, Rsa1.0_00825.1_g00004.1, Rsa1.0_00825.1_g00005.1, Rsa1.0_00835.1_g00008.1, Rsa1.0_00846.1_g00003.1, Rsa1.0_00847.1_g00001.1, Rsa1.0_00849.1_g00010.1, Rsa1.0_00884.1_g00004.1, Rsa1.0_00895.1_g00012.1, Rsa1.0_00896.1_g00003.1, Rsa1.0_00911.1_g00006.1, Rsa1.0_00915.1_g00022.1, Rsa1.0_00920.1_g00006.1, Rsa1.0_00920.1_g00014.1, Rsa1.0_00923.1_g00009.1, Rsa1.0_00923.1_g00010.1, Rsa1.0_00950.1_g00001.1, Rsa1.0_00966.1_g00008.1, Rsa1.0_00979.1_g00007.1, Rsa1.0_00991.1_g00001.1, Rsa1.0_00999.1_g00001.1, Rsa1.0_00999.1_g00003.1,
Rsa1.0_01010.1_g00013.1, Rsa1.0_01023.1_g00001.1, Rsa1.0_01026.1_g00009.1, Rsa1.0_01029.1_g00003.1, Rsa1.0_01039.1_g00005.1, Rsa1.0_01042.1_g00013.1, Rsa1.0_01043.1_g00003.1, Rsa1.0_01043.1_g00004.1, Rsa1.0_01044.1_g00005.1, Rsa1.0_01081.1_g00002.1, Rsa1.0_01081.1_g00003.1, Rsa1.0_01081.1_g00024.1, Rsa1.0_01140.1_g00003.1, Rsa1.0_01143.1_g00007.1, Rsa1.0_01146.1_g00007.1, Rsa1.0_01147.1_g00001.1, Rsa1.0_01148.1_g00008.1, Rsa1.0_01149.1_g00002.1, Rsa1.0_01149.1_g00013.1, Rsa1.0_01194.1_g00007.1, Rsa1.0_01213.1_g00005.1, Rsa1.0_01245.1_g00011.1, Rsa1.0_01253.1_g00001.1, Rsa1.0_01308.1_g00008.1, Rsa1.0_01308.1_g00009.1,
Rsa1.0_01322.1_g00007.1, Rsa1.0_01354.1_g00007.1, Rsa1.0_01357.1_g00009.1, Rsa1.0_01357.1_g00010.1, Rsa1.0_01360.1_g00011.1, Rsa1.0_01361.1_g00004.1, Rsa1.0_01403.1_g00010.1, Rsa1.0_01406.1_g00002.1, Rsa1.0_01452.1_g00006.1, Rsa1.0_01452.1_g00010.1, Rsa1.0_01466.1_g00009.1, Rsa1.0_01506.1_g00004.1, Rsa1.0_01506.1_g00005.1, Rsa1.0_01518.1_g00004.1, Rsa1.0_01519.1_g00002.1, Rsa1.0_01536.1_g00006.1, Rsa1.0_01536.1_g00013.1, Rsa1.0_01559.1_g00010.1, Rsa1.0_01559.1_g00011.1, Rsa1.0_01573.1_g00003.1, Rsa1.0_01575.1_g00006.1, Rsa1.0_01587.1_g00002.1, Rsa1.0_01587.1_g00005.1, Rsa1.0_01587.1_g00006.1, Rsa1.0_01591.1_g00011.1,
Rsa1.0_01591.1_g00012.1, Rsa1.0_01591.1_g00015.1, Rsa1.0_01600.1_g00003.1, Rsa1.0_01639.1_g00004.1, Rsa1.0_01651.1_g00001.1, Rsa1.0_01662.1_g00007.1, Rsa1.0_01671.1_g00003.1, Rsa1.0_01675.1_g00003.1, Rsa1.0_01677.1_g00002.1, Rsa1.0_01730.1_g00006.1, Rsa1.0_01739.1_g00003.1, Rsa1.0_01749.1_g00002.1, Rsa1.0_01749.1_g00003.1, Rsa1.0_01778.1_g00009.1, Rsa1.0_01788.1_g00001.1, Rsa1.0_01853.1_g00003.1, Rsa1.0_01873.1_g00001.1, Rsa1.0_01896.1_g00001.1, Rsa1.0_01925.1_g00003.1, Rsa1.0_01925.1_g00004.1, Rsa1.0_01931.1_g00004.1, Rsa1.0_01955.1_g00005.1, Rsa1.0_01955.1_g00006.1, Rsa1.0_01964.1_g00001.1, Rsa1.0_01968.1_g00001.1,
Rsa1.0_01975.1_g00011.1, Rsa1.0_01991.1_g00003.1, Rsa1.0_01997.1_g00013.1, Rsa1.0_02000.1_g00004.1, Rsa1.0_02000.1_g00005.1, Rsa1.0_02008.1_g00007.1, Rsa1.0_02016.1_g00002.1, Rsa1.0_02029.1_g00008.1, Rsa1.0_02036.1_g00003.1, Rsa1.0_02043.1_g00006.1, Rsa1.0_02076.1_g00002.1, Rsa1.0_02128.1_g00007.1, Rsa1.0_02168.1_g00001.1, Rsa1.0_02185.1_g00003.1, Rsa1.0_02209.1_g00005.1, Rsa1.0_02244.1_g00004.1, Rsa1.0_02267.1_g00004.1, Rsa1.0_02278.1_g00001.1, Rsa1.0_02295.1_g00005.1, Rsa1.0_02296.1_g00001.1, Rsa1.0_02302.1_g00002.1, Rsa1.0_02320.1_g00002.1, Rsa1.0_02333.1_g00001.1, Rsa1.0_02341.1_g00005.1, Rsa1.0_02365.1_g00002.1,
Rsa1.0_02365.1_g00006.1, Rsa1.0_02379.1_g00005.1, Rsa1.0_02407.1_g00004.1, Rsa1.0_02414.1_g00001.1, Rsa1.0_02428.1_g00002.1, Rsa1.0_02499.1_g00008.1, Rsa1.0_02499.1_g00009.1, Rsa1.0_02505.1_g00010.1, Rsa1.0_02506.1_g00006.1, Rsa1.0_02544.1_g00001.1, Rsa1.0_02584.1_g00004.1, Rsa1.0_02601.1_g00001.1, Rsa1.0_02655.1_g00005.1, Rsa1.0_02673.1_g00003.1, Rsa1.0_02690.1_g00002.1, Rsa1.0_02700.1_g00001.1, Rsa1.0_02719.1_g00003.1, Rsa1.0_02768.1_g00001.1, Rsa1.0_02772.1_g00001.1, Rsa1.0_02791.1_g00002.1, Rsa1.0_02840.1_g00002.1, Rsa1.0_02922.1_g00010.1, Rsa1.0_02931.1_g00004.1, Rsa1.0_02939.1_g00005.1, Rsa1.0_02943.1_g00002.1,
Rsa1.0_03024.1_g00002.1, Rsa1.0_03034.1_g00005.1, Rsa1.0_03034.1_g00006.1, Rsa1.0_03057.1_g00003.1, Rsa1.0_03057.1_g00004.1, Rsa1.0_03105.1_g00002.1, Rsa1.0_03113.1_g00003.1, Rsa1.0_03132.1_g00004.1, Rsa1.0_03181.1_g00001.1, Rsa1.0_03234.1_g00003.1, Rsa1.0_03234.1_g00004.1, Rsa1.0_03292.1_g00002.1, Rsa1.0_03307.1_g00004.1, Rsa1.0_03307.1_g00005.1, Rsa1.0_03313.1_g00003.1, Rsa1.0_03315.1_g00004.1, Rsa1.0_03354.1_g00003.1, Rsa1.0_03354.1_g00004.1, Rsa1.0_03425.1_g00002.1, Rsa1.0_03460.1_g00001.1, Rsa1.0_03465.1_g00002.1, Rsa1.0_03494.1_g00001.1, Rsa1.0_03496.1_g00002.1, Rsa1.0_03572.1_g00005.1, Rsa1.0_03592.1_g00002.1,
Rsa1.0_03606.1_g00002.1, Rsa1.0_03634.1_g00009.1, Rsa1.0_03664.1_g00003.1, Rsa1.0_03664.1_g00004.1, Rsa1.0_03668.1_g00005.1, Rsa1.0_03701.1_g00001.1, Rsa1.0_03738.1_g00001.1, Rsa1.0_03741.1_g00003.1, Rsa1.0_03774.1_g00004.1, Rsa1.0_03774.1_g00005.1, Rsa1.0_03794.1_g00002.1, Rsa1.0_03828.1_g00003.1, Rsa1.0_03830.1_g00001.1, Rsa1.0_03842.1_g00003.1, Rsa1.0_03854.1_g00001.1, Rsa1.0_03885.1_g00005.1, Rsa1.0_03946.1_g00001.1, Rsa1.0_03992.1_g00004.1, Rsa1.0_04007.1_g00002.1, Rsa1.0_04045.1_g00003.1, Rsa1.0_04079.1_g00001.1, Rsa1.0_04079.1_g00005.1, Rsa1.0_04084.1_g00003.1, Rsa1.0_04109.1_g00002.1, Rsa1.0_04122.1_g00001.1,
Rsa1.0_04126.1_g00006.1, Rsa1.0_04159.1_g00002.1, Rsa1.0_04222.1_g00003.1, Rsa1.0_04238.1_g00001.1, Rsa1.0_04248.1_g00004.1, Rsa1.0_04279.1_g00001.1, Rsa1.0_04293.1_g00002.1, Rsa1.0_04369.1_g00004.1, Rsa1.0_04382.1_g00001.1, Rsa1.0_04398.1_g00001.1, Rsa1.0_04444.1_g00002.1, Rsa1.0_04451.1_g00001.1, Rsa1.0_04459.1_g00001.1, Rsa1.0_04502.1_g00002.1, Rsa1.0_04526.1_g00003.1, Rsa1.0_04532.1_g00001.1, Rsa1.0_04560.1_g00002.1, Rsa1.0_04576.1_g00003.1, Rsa1.0_04593.1_g00002.1, Rsa1.0_04652.1_g00004.1, Rsa1.0_04662.1_g00004.1, Rsa1.0_04714.1_g00004.1, Rsa1.0_04757.1_g00001.1, Rsa1.0_04851.1_g00001.1, Rsa1.0_04859.1_g00001.1,
Rsa1.0_04938.1_g00002.1, Rsa1.0_04968.1_g00002.1, Rsa1.0_05007.1_g00002.1, Rsa1.0_05019.1_g00003.1, Rsa1.0_05087.1_g00001.1, Rsa1.0_05233.1_g00002.1, Rsa1.0_05274.1_g00004.1, Rsa1.0_05418.1_g00001.1, Rsa1.0_05501.1_g00002.1, Rsa1.0_05599.1_g00007.1, Rsa1.0_05605.1_g00004.1, Rsa1.0_05611.1_g00001.1, Rsa1.0_05653.1_g00001.1, Rsa1.0_05700.1_g00001.1, Rsa1.0_05748.1_g00001.1, Rsa1.0_05800.1_g00004.1, Rsa1.0_05974.1_g00002.1, Rsa1.0_06047.1_g00004.1, Rsa1.0_06175.1_g00001.1, Rsa1.0_06220.1_g00002.1, Rsa1.0_06271.1_g00001.1, Rsa1.0_06332.1_g00001.1, Rsa1.0_06441.1_g00001.1, Rsa1.0_06445.1_g00001.1, Rsa1.0_06578.1_g00001.1,
Rsa1.0_06651.1_g00002.1, Rsa1.0_06797.1_g00001.1, Rsa1.0_07996.1_g00002.1

Targets with a motif in a conserved element (1276):
Rsa1.0_06439.1_g00002.1, Rsa1.0_00507.1_g00009.1, Rsa1.0_00018.1_g00069.1, Rsa1.0_01806.1_g00004.1, Rsa1.0_00519.1_g00007.1, Rsa1.0_05217.1_g00003.1, Rsa1.0_00025.1_g00024.1, Rsa1.0_01973.1_g00003.1, Rsa1.0_00632.1_g00025.1, Rsa1.0_02592.1_g00001.1, Rsa1.0_01626.1_g00005.1, Rsa1.0_01504.1_g00009.1, Rsa1.0_00157.1_g00010.1, Rsa1.0_00826.1_g00008.1, Rsa1.0_01779.1_g00006.1, Rsa1.0_01023.1_g00009.1, Rsa1.0_00190.1_g00003.1, Rsa1.0_01076.1_g00010.1, Rsa1.0_00031.1_g00036.1, Rsa1.0_00288.1_g00021.1, Rsa1.0_02212.1_g00010.1, Rsa1.0_00247.1_g00017.1, Rsa1.0_01084.1_g00007.1, Rsa1.0_03636.1_g00003.1, Rsa1.0_00506.1_g00003.1,
Rsa1.0_00092.1_g00034.1, Rsa1.0_00127.1_g00032.1, Rsa1.0_02911.1_g00007.1, Rsa1.0_02068.1_g00011.1, Rsa1.0_00092.1_g00068.1, Rsa1.0_01137.1_g00007.1, Rsa1.0_02404.1_g00010.1, Rsa1.0_04057.1_g00003.1, Rsa1.0_00019.1_g00056.1, Rsa1.0_00033.1_g00008.1, Rsa1.0_00029.1_g00035.1, Rsa1.0_03028.1_g00002.1, Rsa1.0_03158.1_g00003.1, Rsa1.0_00204.1_g00016.1, Rsa1.0_02020.1_g00014.1, Rsa1.0_01493.1_g00002.1, Rsa1.0_00190.1_g00052.1, Rsa1.0_02786.1_g00004.1, Rsa1.0_00280.1_g00027.1, Rsa1.0_01388.1_g00004.1, Rsa1.0_02027.1_g00003.1, Rsa1.0_00576.1_g00001.1, Rsa1.0_00107.1_g00020.1, Rsa1.0_03925.1_g00001.1, Rsa1.0_04599.1_g00003.1,
Rsa1.0_02947.1_g00003.1, Rsa1.0_04893.1_g00003.1, Rsa1.0_00196.1_g00020.1, Rsa1.0_05739.1_g00001.1, Rsa1.0_00739.1_g00002.1, Rsa1.0_06389.1_g00001.1, Rsa1.0_00147.1_g00018.1, Rsa1.0_02798.1_g00002.1, Rsa1.0_01978.1_g00004.1, Rsa1.0_00066.1_g00012.1, Rsa1.0_00694.1_g00013.1, Rsa1.0_00119.1_g00010.1, Rsa1.0_01022.1_g00009.1, Rsa1.0_04422.1_g00003.1, Rsa1.0_00336.1_g00049.1, Rsa1.0_00093.1_g00033.1, Rsa1.0_04005.1_g00005.1, Rsa1.0_01466.1_g00010.1, Rsa1.0_05910.1_g00002.1, Rsa1.0_01976.1_g00008.1, Rsa1.0_01438.1_g00001.1, Rsa1.0_01126.1_g00013.1, Rsa1.0_01992.1_g00005.1, Rsa1.0_02432.1_g00006.1, Rsa1.0_03381.1_g00004.1,
Rsa1.0_00678.1_g00020.1, Rsa1.0_00481.1_g00014.1, Rsa1.0_00952.1_g00001.1, Rsa1.0_05354.1_g00001.1, Rsa1.0_00380.1_g00002.1, Rsa1.0_00526.1_g00011.1, Rsa1.0_01183.1_g00005.1, Rsa1.0_01130.1_g00004.1, Rsa1.0_03956.1_g00006.1, Rsa1.0_00065.1_g00011.1, Rsa1.0_00005.1_g00014.1, Rsa1.0_00632.1_g00026.1, Rsa1.0_04405.1_g00002.1, Rsa1.0_00811.1_g00004.1, Rsa1.0_01295.1_g00010.1, Rsa1.0_01369.1_g00002.1, Rsa1.0_01958.1_g00010.1, Rsa1.0_00906.1_g00006.1, Rsa1.0_00115.1_g00010.1, Rsa1.0_00437.1_g00003.1, Rsa1.0_00596.1_g00017.1, Rsa1.0_03223.1_g00004.1, Rsa1.0_03506.1_g00004.1, Rsa1.0_06303.1_g00004.1, Rsa1.0_00675.1_g00012.1,
Rsa1.0_00112.1_g00017.1, Rsa1.0_00115.1_g00021.1, Rsa1.0_00413.1_g00005.1, Rsa1.0_05383.1_g00003.1, Rsa1.0_00697.1_g00006.1, Rsa1.0_00401.1_g00014.1, Rsa1.0_00550.1_g00001.1, Rsa1.0_06699.1_g00001.1, Rsa1.0_01701.1_g00009.1, Rsa1.0_00856.1_g00003.1, Rsa1.0_00226.1_g00009.1, Rsa1.0_01500.1_g00002.1, Rsa1.0_01945.1_g00004.1, Rsa1.0_00465.1_g00010.1, Rsa1.0_00192.1_g00004.1, Rsa1.0_01119.1_g00002.1, Rsa1.0_00087.1_g00089.1, Rsa1.0_02346.1_g00004.1, Rsa1.0_00157.1_g00023.1, Rsa1.0_04662.1_g00001.1, Rsa1.0_04107.1_g00002.1, Rsa1.0_00570.1_g00009.1, Rsa1.0_00087.1_g00095.1, Rsa1.0_00549.1_g00003.1, Rsa1.0_00180.1_g00022.1,
Rsa1.0_00156.1_g00028.1, Rsa1.0_00100.1_g00037.1, Rsa1.0_00551.1_g00006.1, Rsa1.0_02303.1_g00005.1, Rsa1.0_00556.1_g00013.1, Rsa1.0_02407.1_g00005.1, Rsa1.0_01579.1_g00005.1, Rsa1.0_04573.1_g00004.1, Rsa1.0_00657.1_g00012.1, Rsa1.0_00721.1_g00009.1, Rsa1.0_00926.1_g00017.1, Rsa1.0_00251.1_g00014.1, Rsa1.0_00896.1_g00001.1, Rsa1.0_00301.1_g00045.1, Rsa1.0_03001.1_g00004.1, Rsa1.0_06509.1_g00001.1, Rsa1.0_00583.1_g00007.1, Rsa1.0_00009.1_g00046.1, Rsa1.0_00513.1_g00015.1, Rsa1.0_03155.1_g00002.1, Rsa1.0_03786.1_g00004.1, Rsa1.0_00793.1_g00013.1, Rsa1.0_00100.1_g00033.1, Rsa1.0_04027.1_g00002.1, Rsa1.0_00066.1_g00006.1,
Rsa1.0_02371.1_g00003.1, Rsa1.0_01865.1_g00004.1, Rsa1.0_00117.1_g00001.1, Rsa1.0_00320.1_g00006.1, Rsa1.0_03860.1_g00004.1, Rsa1.0_00525.1_g00005.1, Rsa1.0_03306.1_g00004.1, Rsa1.0_01331.1_g00003.1, Rsa1.0_00301.1_g00026.1, Rsa1.0_00006.1_g00043.1, Rsa1.0_04010.1_g00001.1, Rsa1.0_00505.1_g00010.1, Rsa1.0_00181.1_g00008.1, Rsa1.0_01191.1_g00007.1, Rsa1.0_00044.1_g00060.1, Rsa1.0_00144.1_g00002.1, Rsa1.0_00191.1_g00030.1, Rsa1.0_01957.1_g00007.1, Rsa1.0_01292.1_g00009.1, Rsa1.0_04852.1_g00005.1, Rsa1.0_02598.1_g00001.1, Rsa1.0_00876.1_g00013.1, Rsa1.0_00112.1_g00032.1, Rsa1.0_01128.1_g00008.1, Rsa1.0_00246.1_g00020.1,
Rsa1.0_00964.1_g00016.1, Rsa1.0_03786.1_g00003.1, Rsa1.0_00518.1_g00015.1, Rsa1.0_00018.1_g00030.1, Rsa1.0_00387.1_g00019.1, Rsa1.0_00198.1_g00027.1, Rsa1.0_00427.1_g00012.1, Rsa1.0_02588.1_g00008.1, Rsa1.0_00379.1_g00018.1, Rsa1.0_01012.1_g00008.1, Rsa1.0_00134.1_g00019.1, Rsa1.0_01889.1_g00005.1, Rsa1.0_00329.1_g00037.1, Rsa1.0_00553.1_g00005.1, Rsa1.0_00035.1_g00016.1, Rsa1.0_01568.1_g00002.1, Rsa1.0_00237.1_g00040.1, Rsa1.0_00122.1_g00008.1, Rsa1.0_01453.1_g00006.1, Rsa1.0_01933.1_g00001.1, Rsa1.0_02244.1_g00001.1, Rsa1.0_00005.1_g00015.1, Rsa1.0_01827.1_g00007.1, Rsa1.0_01296.1_g00011.1, Rsa1.0_00977.1_g00013.1,
Rsa1.0_00178.1_g00003.1, Rsa1.0_00067.1_g00028.1, Rsa1.0_00121.1_g00023.1, Rsa1.0_00044.1_g00027.1, Rsa1.0_06566.1_g00003.1, Rsa1.0_00235.1_g00020.1, Rsa1.0_00043.1_g00034.1, Rsa1.0_01046.1_g00011.1, Rsa1.0_00630.1_g00005.1, Rsa1.0_02893.1_g00004.1, Rsa1.0_04944.1_g00001.1, Rsa1.0_03225.1_g00003.1, Rsa1.0_00066.1_g00005.1, Rsa1.0_00016.1_g00110.1, Rsa1.0_00678.1_g00014.1, Rsa1.0_02700.1_g00003.1, Rsa1.0_00050.1_g00007.1, Rsa1.0_05823.1_g00004.1, Rsa1.0_00230.1_g00001.1, Rsa1.0_01410.1_g00008.1, Rsa1.0_00160.1_g00029.1, Rsa1.0_00092.1_g00026.1, Rsa1.0_02454.1_g00004.1, Rsa1.0_01960.1_g00003.1, Rsa1.0_01949.1_g00001.1,
Rsa1.0_00514.1_g00004.1, Rsa1.0_02628.1_g00001.1, Rsa1.0_00119.1_g00004.1, Rsa1.0_01478.1_g00002.1, Rsa1.0_00045.1_g00021.1, Rsa1.0_00646.1_g00004.1, Rsa1.0_00525.1_g00017.1, Rsa1.0_00218.1_g00033.1, Rsa1.0_03350.1_g00003.1, Rsa1.0_00237.1_g00012.1, Rsa1.0_00154.1_g00009.1, Rsa1.0_03261.1_g00003.1, Rsa1.0_01876.1_g00004.1, Rsa1.0_00545.1_g00010.1, Rsa1.0_01352.1_g00006.1, Rsa1.0_00172.1_g00011.1, Rsa1.0_00306.1_g00013.1, Rsa1.0_04857.1_g00002.1, Rsa1.0_01527.1_g00003.1, Rsa1.0_06710.1_g00001.1, Rsa1.0_00960.1_g00002.1, Rsa1.0_00001.1_g00011.1, Rsa1.0_05367.1_g00003.1, Rsa1.0_00620.1_g00002.1, Rsa1.0_06690.1_g00001.1,
Rsa1.0_00020.1_g00012.1, Rsa1.0_00679.1_g00014.1, Rsa1.0_00080.1_g00010.1, Rsa1.0_00237.1_g00002.1, Rsa1.0_02272.1_g00004.1, Rsa1.0_03019.1_g00004.1, Rsa1.0_02196.1_g00005.1, Rsa1.0_01806.1_g00007.1, Rsa1.0_01907.1_g00004.1, Rsa1.0_01449.1_g00007.1, Rsa1.0_01086.1_g00001.1, Rsa1.0_01495.1_g00006.1, Rsa1.0_00043.1_g00005.1, Rsa1.0_00115.1_g00022.1, Rsa1.0_02896.1_g00005.1, Rsa1.0_00019.1_g00032.1, Rsa1.0_00015.1_g00056.1, Rsa1.0_00354.1_g00027.1, Rsa1.0_00320.1_g00017.1, Rsa1.0_04651.1_g00002.1, Rsa1.0_01173.1_g00007.1, Rsa1.0_03255.1_g00002.1, Rsa1.0_00128.1_g00010.1, Rsa1.0_00611.1_g00005.1, Rsa1.0_00344.1_g00019.1,
Rsa1.0_02161.1_g00008.1, Rsa1.0_00541.1_g00006.1, Rsa1.0_00582.1_g00017.1, Rsa1.0_01008.1_g00003.1, Rsa1.0_00826.1_g00015.1, Rsa1.0_06952.1_g00001.1, Rsa1.0_00121.1_g00019.1, Rsa1.0_04662.1_g00003.1, Rsa1.0_03646.1_g00003.1, Rsa1.0_00522.1_g00019.1, Rsa1.0_01077.1_g00015.1, Rsa1.0_00078.1_g00034.1, Rsa1.0_02869.1_g00004.1, Rsa1.0_00663.1_g00010.1, Rsa1.0_00359.1_g00007.1, Rsa1.0_01434.1_g00012.1, Rsa1.0_00464.1_g00012.1, Rsa1.0_05785.1_g00001.1, Rsa1.0_00097.1_g00021.1, Rsa1.0_00058.1_g00023.1, Rsa1.0_00961.1_g00006.1, Rsa1.0_00354.1_g00011.1, Rsa1.0_00142.1_g00021.1, Rsa1.0_00113.1_g00025.1, Rsa1.0_00087.1_g00104.1,
Rsa1.0_00907.1_g00001.1, Rsa1.0_00067.1_g00017.1, Rsa1.0_00414.1_g00025.1, Rsa1.0_00294.1_g00008.1, Rsa1.0_01155.1_g00007.1, Rsa1.0_02991.1_g00004.1, Rsa1.0_00071.1_g00021.1, Rsa1.0_02406.1_g00005.1, Rsa1.0_02692.1_g00005.1, Rsa1.0_00230.1_g00017.1, Rsa1.0_03761.1_g00003.1, Rsa1.0_04862.1_g00001.1, Rsa1.0_05360.1_g00001.1, Rsa1.0_00476.1_g00024.1, Rsa1.0_00728.1_g00010.1, Rsa1.0_01789.1_g00003.1, Rsa1.0_00489.1_g00009.1, Rsa1.0_00533.1_g00016.1, Rsa1.0_00553.1_g00006.1, Rsa1.0_05676.1_g00002.1, Rsa1.0_02742.1_g00003.1, Rsa1.0_00254.1_g00003.1, Rsa1.0_04422.1_g00004.1, Rsa1.0_00152.1_g00040.1, Rsa1.0_01313.1_g00001.1,
Rsa1.0_00273.1_g00023.1, Rsa1.0_00016.1_g00097.1, Rsa1.0_00002.1_g00069.1, Rsa1.0_07996.1_g00003.1, Rsa1.0_01942.1_g00001.1, Rsa1.0_00010.1_g00004.1, Rsa1.0_00009.1_g00015.1, Rsa1.0_00193.1_g00006.1, Rsa1.0_03977.1_g00001.1, Rsa1.0_00867.1_g00009.1, Rsa1.0_00826.1_g00014.1, Rsa1.0_03138.1_g00004.1, Rsa1.0_05884.1_g00003.1, Rsa1.0_00554.1_g00003.1, Rsa1.0_00542.1_g00007.1, Rsa1.0_00052.1_g00003.1, Rsa1.0_04852.1_g00006.1, Rsa1.0_06681.1_g00002.1, Rsa1.0_00047.1_g00023.1, Rsa1.0_00112.1_g00016.1, Rsa1.0_00082.1_g00017.1, Rsa1.0_06803.1_g00003.1, Rsa1.0_03315.1_g00002.1, Rsa1.0_04470.1_g00001.1, Rsa1.0_02144.1_g00001.1,
Rsa1.0_03190.1_g00004.1, Rsa1.0_04561.1_g00001.1, Rsa1.0_04238.1_g00003.1, Rsa1.0_00231.1_g00007.1, Rsa1.0_00345.1_g00003.1, Rsa1.0_04098.1_g00003.1, Rsa1.0_00065.1_g00028.1, Rsa1.0_00294.1_g00017.1, Rsa1.0_01661.1_g00004.1, Rsa1.0_00454.1_g00005.1, Rsa1.0_01691.1_g00002.1, Rsa1.0_00524.1_g00009.1, Rsa1.0_00054.1_g00019.1, Rsa1.0_00546.1_g00002.1, Rsa1.0_00401.1_g00003.1, Rsa1.0_00081.1_g00026.1, Rsa1.0_02199.1_g00004.1, Rsa1.0_00192.1_g00041.1, Rsa1.0_00580.1_g00008.1, Rsa1.0_02008.1_g00008.1, Rsa1.0_04786.1_g00002.1, Rsa1.0_05906.1_g00004.1, Rsa1.0_02173.1_g00001.1, Rsa1.0_02268.1_g00001.1, Rsa1.0_00083.1_g00024.1,
Rsa1.0_01156.1_g00004.1, Rsa1.0_00497.1_g00020.1, Rsa1.0_00088.1_g00026.1, Rsa1.0_06737.1_g00002.1, Rsa1.0_00064.1_g00019.1, Rsa1.0_03085.1_g00003.1, Rsa1.0_00796.1_g00009.1, Rsa1.0_00096.1_g00034.1, Rsa1.0_00088.1_g00004.1, Rsa1.0_00110.1_g00024.1, Rsa1.0_01281.1_g00003.1, Rsa1.0_00617.1_g00010.1, Rsa1.0_00055.1_g00031.1, Rsa1.0_02730.1_g00001.1, Rsa1.0_00763.1_g00006.1, Rsa1.0_01865.1_g00005.1, Rsa1.0_05934.1_g00001.1, Rsa1.0_00005.1_g00023.1, Rsa1.0_02431.1_g00002.1, Rsa1.0_02043.1_g00012.1, Rsa1.0_00382.1_g00030.1, Rsa1.0_00397.1_g00013.1, Rsa1.0_00601.1_g00009.1, Rsa1.0_01495.1_g00007.1, Rsa1.0_00107.1_g00059.1

Regulon: Rsa1.0_10402.1_g00001.1 targets
